Protein processing in endoplasmic reticulum - Cyanobacterium sp. HL-69
KEGG pathway cyl04141
Organism: Cyanobacterium sp. HL-69 (Prokaryotes > Bacteria > Cyanobacteriota > Cyanobacterium)
Genes are placed on KEGG's reference pathway by orthology. The organism may not use every step.
Class: Genetic Information Processing > Folding, sorting and degradation

## Genes
htpG (AA637_07360): molecular chaperone HtpG [K04079]
AA637_00285: heat shock protein Hsp20 [K13993]
